AMP biosynthesis via de novo pathway in Euroglyphus maynei

Class: Purine metabolism. Proteins placed by automatic annotation (unreviewed entries).

Sub-pathway: AMP from IMP
Step 1 of 2: adenylosuccinate synthase (EC 6.3.4.4). Genes: BLA29_012011 (A0A1Y3AR97), BLA29_011238 (A0A1Y3B9A8)
  IMP + L-aspartate + GTP = N(6)-(1,2-dicarboxyethyl)-AMP + GDP + phosphate + 2 H(+) [RHEA:15753]
Step 2 of 2: adenylosuccinate lyase (EC 4.3.2.2). Genes: BLA29_001501 (A0A1Y3BK67)
  N(6)-(1,2-dicarboxyethyl)-AMP = fumarate + AMP [RHEA:16853]
  (2S)-2-[5-amino-1-(5-phospho-beta-D-ribosyl)imidazole-4-carboxamido]succinate = 5-amino-1-(5-phospho-beta-D-ribosyl)imidazole-4-carboxamide + fumarate [RHEA:23920]
